Organism: Solanum tuberosum
Source: MapMan bin assignment (Mercator4 v7, UniTato)

Component *(RFC1) (1):
Soltu.DM.07G000990

Component *(RFC2) (1):
Soltu.DM.08G027160

Component *(RFC3) (2):
Soltu.DM.01G000010, Soltu.DM.01G012060

Component *(RFC4) (1):
Soltu.DM.11G009630

Component *(RFC5) (1):
Soltu.DM.06G017060

MapMan bin: Cell division > DNA replication > elongation > DNA-tracking platform > PCNA sliding clamp loader complex
Identifier: 12.1.3.4.2
Parent bin: Cell division > DNA replication > elongation > DNA-tracking platform
Child terms with annotated genes: Cell division > DNA replication > elongation > DNA-tracking platform > PCNA sliding clamp loader complex > component *(RFC1) (1); Cell division > DNA replication > elongation > DNA-tracking platform > PCNA sliding clamp loader complex > component *(RFC2) (1); Cell division > DNA replication > elongation > DNA-tracking platform > PCNA sliding clamp loader complex > component *(RFC3) (2); Cell division > DNA replication > elongation > DNA-tracking platform > PCNA sliding clamp loader complex > component *(RFC4) (1); Cell division > DNA replication > elongation > DNA-tracking platform > PCNA sliding clamp loader complex > component *(RFC5) (1)
